Organism: Serratia marcescens subsp. marcescens Db11
Category: Metabolite Pathway / Metabolic
Propagated by homology from SMP0001902

Summary:
GTP, produced in the nucleotide de novo biosyntheis pathway, interacts with a water molecule through a GTP cyclohydrolase resulting in a formate, hydrogen ion and a 7,8-dihydroneopterin 3'-triphosphate. The latter compound interacts with a water molecule through a dihydroneopterin triphosphate pyrophosphohydrolase resulting in the release of a pyrophosphate, a hydrogen ion and a 7,8-dihydroneopterin 3'-phosphate. The latter compound interacts with water spontaneously resulting in the release of a phosphate and a 7,8 dihydroneopterin. The latter compound interacts with a dihydroneopterin aldolase resulting in the release of a glycolaldehyde and a 6-hydroxymethyl-7,8-dihydropterin. This compound then is then diphosphorylated by reacting with a ATP driven 6-hydroxymethyl-7,8-dihydropterin pyrophosphokinase resulting in the release of a hydrogen ion, an AMP and 6-hydroxymethyl-7,8-dihydropterin diphosphate. GTP interacts with a cyclic pyranopterin monophosphate synthase resulting in the release of a diphosphate and a cyclic pyranopterin phosphate. The latter compound interacts with a thiocarboxylated small subunit of molybdopterin synthase (a protein) and a water molecule through a molybdopterin synthase resulting in the release of 4 hydrogen ions, 2 small subunits of molybdopterin synthase and a molybdopterin. The molybdopterin interacts with an ATP and a hydrogen ion through a molybdopterin adenylyltransferase resulting in the release of a diphosphate and a molybdopterin adenine dinucleotide. The latter compound is then metabolized by a hydrogen ion and a molybdate through a molybdopterin molybdenumtransferase resulting in the release of an AMP, a water molecule and a molybdopterin cofactor. The molybdopterin cofactor can procede to the guanylyl molybdenum cofactor biosynthesis pathway or it can be metabolized into a cytidylyl molybdenum cofactor by interacting with a CTP and a hydrogen ion through a molybdenym cofactor cytidylyltransferase resulting in the release of a pyrophosphate and a cytidyllyl molybdenum cofactor

Proteins:
GTP cyclohydrolase 1; 7,8-dihydroneopterin aldolase; 2-amino-4-hydroxy-6-hydroxymethyldihydropteridine pyrophosphokinase; Cyclase; Molybdopterin synthase sulfur carrier subunit; Molybdopterin synthase catalytic subunit; Erythronate-4-phosphate dehydrogenase

Genes in the diagram:
folE, nudB, folB, folK, pqqE, moaD, moaE, mog, SMDB11_2672, pdxB

Compounds and other labels in the diagram:
(2-amino-4-hydroxy-7,8-dihydropteridin-6-yl)methyl diphosphate; 6-hydroxymethyl-7,8-dihydropterin; 7,8-Dihydroneopterin; 7,8-dihydroneopterin 3'-phosphate; 7,8-dihydroneopterin 3'-triphosphate; Adenosine monophosphate; Adenosine triphosphate; Adenylyl-molybdopterin; Cyclic pyranopterin monophosphate; Cytidine triphosphate; Cytidylyl molybdenum cofactor; Formic acid; Glycolaldehyde; Guanosine triphosphate; Hydrogen Ion; Magnesium; Molybdate; molybdenum cofactor; Molybdopterin; Peptide; Phosphate; Protein; Pyrophosphate; thiocarboxylated small subunit of molybdopterin synthase; Water

Pathway: GTP Degradation and Molybdenum Cofactor Biosynthesis (SMP0456730)